Organism: Pan troglodytes

Ligands in cell-cell communication lists:
ADAM2: listed by ConnectomeDB2025; inferred from the human pair; PMID 21060781
ADAM7: listed by ConnectomeDB2025; inferred from the human pair; PMID 15504110
CDH1: listed by ConnectomeDB2025; inferred from the human pair; PMID 9425167
FN1: listed by ConnectomeDB2025; inferred from the human pair; PMID 1372909
MADCAM1: listed by ConnectomeDB2025; inferred from the human pair; PMID 29789438, 9233649
VCAM1: listed by ConnectomeDB2025; inferred from the human pair; PMID 12682249, 29789438, 7687523

Receptor: ITGB7